# Phenazine biosynthesis - Cyanobacterium endosymbiont of Rhopalodia gibberula
KEGG pathway cer00405
Organism: Cyanobacterium endosymbiont of Rhopalodia gibberula (Prokaryotes > Bacteria > Cyanobacteriota > unclassified Cyanobacteria)
Genes are placed on KEGG's reference pathway by orthology. The organism may not use every step.
Class: Metabolism > Biosynthesis of other secondary metabolites

[Reactions]
- (5S,6S)-6-Amino-5-hydroxycyclohexa-1,3-diene-1-carboxylate <=> (1R,6S)-6-Amino-5-oxocyclohex-2-ene-1-carboxylate (R09707, EC 5.3.3.17). Catalysed by trans-2,3-dihydro-3-hydroxyanthranilate isomerase: RGRSB_1706.
- Chorismate => Anthranilate. Chorismate + L-Glutamine <=> Anthranilate + Pyruvate + L-Glutamate (R00986, EC 4.1.3.27). Catalysed by anthranilate synthase component I: trpE (RGRSB_1489); anthranilate synthase component II: trpG (RGRSB_1202).
